Fatty acid elongation - Mercenaria mercenaria (northern quahog)
KEGG pathway mmer00062
Organism: Mercenaria mercenaria (northern quahog) (Eukaryotes > Animals > other Protostomes > Mollusks)
Genes are placed on KEGG's reference pathway by orthology. The organism may not use every step.
Class: Metabolism > Lipid metabolism

Fatty acid elongation in mitochondria (module M00085, complete in this genome):
(1) Acyl-CoA + Acetyl-CoA => 3-Oxoacyl-CoA. Acyl-CoA + Acetyl-CoA <=> CoA + 3-Oxoacyl-CoA (R00391, EC 2.3.1.16). Catalysed by acetyl-CoA acyltransferase 2: 123536504; acetyl-CoA acyltransferase: 123524418.
(2) 3-Oxoacyl-CoA <=> (3S)-3-Hydroxyacyl-CoA. (3S)-3-Hydroxyacyl-CoA + NAD+ <=> 3-Oxoacyl-CoA + NADH + H+ (R01778, EC 1.1.1.211, 1.1.1.35). Catalysed by 3-hydroxyacyl-CoA dehydrogenase: 123564946; enoyl-CoA hydratase / long-chain 3-hydroxyacyl-CoA dehydrogenase: 123524417.
(3) (3S)-3-Hydroxyacyl-CoA <=> trans-2,3-Dehydroacyl-CoA. (3S)-3-Hydroxyacyl-CoA <=> trans-2,3-Dehydroacyl-CoA + H2O (R02685, EC 4.2.1.17). Catalysed by enoyl-CoA hydratase: 123563245; enoyl-CoA hydratase / long-chain 3-hydroxyacyl-CoA dehydrogenase: 123524417.
(4) trans-2,3-Dehydroacyl-CoA => Acyl-CoA. Acyl-CoA + NADP+ <=> trans-2,3-Dehydroacyl-CoA + NADPH + H+ (R07162, EC 1.3.1.38). Catalysed by mitochondrial enoyl-[acyl-carrier protein] reductase / trans-2-enoyl-CoA reductase: 123551074.
(5) From the substrate of step 1: Butanoyl-CoA + Acetyl-CoA => 3-Oxohexanoyl-CoA. Acetyl-CoA + Butanoyl-CoA <=> CoA + 3-Oxohexanoyl-CoA (R01177, EC 2.3.1.16). Catalysed by acetyl-CoA acyltransferase 2: 123536504; acetyl-CoA acyltransferase: 123524418.
(6) 3-Oxohexanoyl-CoA <=> (S)-Hydroxyhexanoyl-CoA. (S)-Hydroxyhexanoyl-CoA + NAD+ <=> 3-Oxohexanoyl-CoA + NADH + H+ (R04748, EC 1.1.1.211, 1.1.1.35). Catalysed by 3-hydroxyacyl-CoA dehydrogenase: 123564946; enoyl-CoA hydratase / long-chain 3-hydroxyacyl-CoA dehydrogenase: 123524417.
(7) (S)-Hydroxyhexanoyl-CoA <=> trans-Hex-2-enoyl-CoA. (S)-Hydroxyhexanoyl-CoA <=> trans-Hex-2-enoyl-CoA + H2O (R04749, EC 4.2.1.17). Catalysed by enoyl-CoA hydratase: 123563245; enoyl-CoA hydratase / long-chain 3-hydroxyacyl-CoA dehydrogenase: 123524417.
(8) trans-Hex-2-enoyl-CoA => Hexanoyl-CoA. trans-Hex-2-enoyl-CoA + NADPH + H+ <=> Hexanoyl-CoA + NADP+ (R06985, EC 1.3.1.38). Catalysed by mitochondrial enoyl-[acyl-carrier protein] reductase / trans-2-enoyl-CoA reductase: 123551074.
(9) Hexanoyl-CoA + Acetyl-CoA => 3-Oxooctanoyl-CoA. Hexanoyl-CoA + Acetyl-CoA <=> CoA + 3-Oxooctanoyl-CoA (R04747, EC 2.3.1.16). Catalysed by acetyl-CoA acyltransferase 2: 123536504; acetyl-CoA acyltransferase: 123524418.
(10) 3-Oxooctanoyl-CoA <=> (S)-3-Hydroxyoctanoyl-CoA. (S)-3-Hydroxyoctanoyl-CoA + NAD+ <=> 3-Oxooctanoyl-CoA + NADH + H+ (R04745, EC 1.1.1.211, 1.1.1.35). Catalysed by 3-hydroxyacyl-CoA dehydrogenase: 123564946; enoyl-CoA hydratase / long-chain 3-hydroxyacyl-CoA dehydrogenase: 123524417.
(11) (S)-3-Hydroxyoctanoyl-CoA <=> trans-Oct-2-enoyl-CoA. (S)-3-Hydroxyoctanoyl-CoA <=> trans-Oct-2-enoyl-CoA + H2O (R04746, EC 4.2.1.17). Catalysed by enoyl-CoA hydratase: 123563245; enoyl-CoA hydratase / long-chain 3-hydroxyacyl-CoA dehydrogenase: 123524417.
(12) trans-Oct-2-enoyl-CoA => Octanoyl-CoA. Octanoyl-CoA + NADP+ <=> trans-Oct-2-enoyl-CoA + NADPH + H+ (R03776, EC 1.3.1.38). Catalysed by mitochondrial enoyl-[acyl-carrier protein] reductase / trans-2-enoyl-CoA reductase: 123551074.
(13) Octanoyl-CoA + Acetyl-CoA => 3-Oxodecanoyl-CoA. Octanoyl-CoA + Acetyl-CoA <=> CoA + 3-Oxodecanoyl-CoA (R03778, EC 2.3.1.16). Catalysed by acetyl-CoA acyltransferase 2: 123536504; acetyl-CoA acyltransferase: 123524418.
(14) 3-Oxodecanoyl-CoA <=> (S)-Hydroxydecanoyl-CoA. (S)-Hydroxydecanoyl-CoA + NAD+ <=> 3-Oxodecanoyl-CoA + NADH + H+ (R04743, EC 1.1.1.211, 1.1.1.35). Catalysed by 3-hydroxyacyl-CoA dehydrogenase: 123564946; enoyl-CoA hydratase / long-chain 3-hydroxyacyl-CoA dehydrogenase: 123524417.
(15) (S)-Hydroxydecanoyl-CoA <=> trans-Dec-2-enoyl-CoA. (S)-Hydroxydecanoyl-CoA <=> trans-Dec-2-enoyl-CoA + H2O (R04744, EC 4.2.1.17). Catalysed by enoyl-CoA hydratase: 123563245; enoyl-CoA hydratase / long-chain 3-hydroxyacyl-CoA dehydrogenase: 123524417.
(16) trans-Dec-2-enoyl-CoA => Decanoyl-CoA. Decanoyl-CoA + NADP+ <=> trans-Dec-2-enoyl-CoA + NADPH + H+ (R04753, EC 1.3.1.38). Catalysed by mitochondrial enoyl-[acyl-carrier protein] reductase / trans-2-enoyl-CoA reductase: 123551074.
(17) Decanoyl-CoA + Acetyl-CoA => 3-Oxododecanoyl-CoA. Decanoyl-CoA + Acetyl-CoA <=> CoA + 3-Oxododecanoyl-CoA (R04742, EC 2.3.1.16). Catalysed by acetyl-CoA acyltransferase 2: 123536504; acetyl-CoA acyltransferase: 123524418.
(18) 3-Oxododecanoyl-CoA <=> (S)-3-Hydroxydodecanoyl-CoA. (S)-3-Hydroxydodecanoyl-CoA + NAD+ <=> 3-Oxododecanoyl-CoA + NADH + H+ (R04741, EC 1.1.1.211, 1.1.1.35). Catalysed by 3-hydroxyacyl-CoA dehydrogenase: 123564946; enoyl-CoA hydratase / long-chain 3-hydroxyacyl-CoA dehydrogenase: 123524417.
(19) (S)-3-Hydroxydodecanoyl-CoA <=> 2-trans-Dodecenoyl-CoA. (S)-3-Hydroxydodecanoyl-CoA <=> 2-trans-Dodecenoyl-CoA + H2O (R04170, EC 4.2.1.17). Catalysed by enoyl-CoA hydratase: 123563245; enoyl-CoA hydratase / long-chain 3-hydroxyacyl-CoA dehydrogenase: 123524417.
(20) 2-trans-Dodecenoyl-CoA => Lauroyl-CoA. Lauroyl-CoA + NADP+ <=> 2-trans-Dodecenoyl-CoA + NADPH + H+ (R03856, EC 1.3.1.38). Catalysed by mitochondrial enoyl-[acyl-carrier protein] reductase / trans-2-enoyl-CoA reductase: 123551074.
(21) Lauroyl-CoA + Acetyl-CoA => 3-Oxotetradecanoyl-CoA. Lauroyl-CoA + Acetyl-CoA <=> CoA + 3-Oxotetradecanoyl-CoA (R03858, EC 2.3.1.16). Catalysed by acetyl-CoA acyltransferase 2: 123536504; acetyl-CoA acyltransferase: 123524418.
(22) 3-Oxotetradecanoyl-CoA <=> (S)-3-Hydroxytetradecanoyl-CoA. (S)-3-Hydroxytetradecanoyl-CoA + NAD+ <=> 3-Oxotetradecanoyl-CoA + NADH (R04739, EC 1.1.1.211, 1.1.1.35). Catalysed by 3-hydroxyacyl-CoA dehydrogenase: 123564946; enoyl-CoA hydratase / long-chain 3-hydroxyacyl-CoA dehydrogenase: 123524417.
(23) (S)-3-Hydroxytetradecanoyl-CoA <=> trans-Tetradec-2-enoyl-CoA. (S)-3-Hydroxytetradecanoyl-CoA <=> trans-Tetradec-2-enoyl-CoA + H2O (R04740, EC 4.2.1.17). Catalysed by enoyl-CoA hydratase: 123563245; enoyl-CoA hydratase / long-chain 3-hydroxyacyl-CoA dehydrogenase: 123524417.
(24) trans-Tetradec-2-enoyl-CoA => Tetradecanoyl-CoA. Tetradecanoyl-CoA + NADP+ <=> trans-Tetradec-2-enoyl-CoA + NADPH + H+ (R03989, EC 1.3.1.38). Catalysed by mitochondrial enoyl-[acyl-carrier protein] reductase / trans-2-enoyl-CoA reductase: 123551074.
(25) Tetradecanoyl-CoA + Acetyl-CoA => 3-Oxopalmitoyl-CoA. Tetradecanoyl-CoA + Acetyl-CoA <=> CoA + 3-Oxopalmitoyl-CoA (R03991, EC 2.3.1.16). Catalysed by acetyl-CoA acyltransferase 2: 123536504; acetyl-CoA acyltransferase: 123524418.
(26) 3-Oxopalmitoyl-CoA <=> (S)-3-Hydroxyhexadecanoyl-CoA. (S)-3-Hydroxyhexadecanoyl-CoA + NAD+ <=> 3-Oxopalmitoyl-CoA + NADH + H+ (R04737, EC 1.1.1.211, 1.1.1.35). Catalysed by 3-hydroxyacyl-CoA dehydrogenase: 123564946; enoyl-CoA hydratase / long-chain 3-hydroxyacyl-CoA dehydrogenase: 123524417.
(27) (S)-3-Hydroxyhexadecanoyl-CoA <=> trans-Hexadec-2-enoyl-CoA. (S)-3-Hydroxyhexadecanoyl-CoA <=> trans-Hexadec-2-enoyl-CoA + H2O (R04738, EC 4.2.1.17). Catalysed by enoyl-CoA hydratase: 123563245; enoyl-CoA hydratase / long-chain 3-hydroxyacyl-CoA dehydrogenase: 123524417.
(28) trans-Hexadec-2-enoyl-CoA => Palmitoyl-CoA. Palmitoyl-CoA + NADP+ <=> trans-Hexadec-2-enoyl-CoA + NADPH + H+ (R01278, EC 1.3.1.38). Catalysed by mitochondrial enoyl-[acyl-carrier protein] reductase / trans-2-enoyl-CoA reductase: 123551074.

Further reactions:
  Palmitoyl-CoA => Hexadecanoic acid. Palmitoyl-CoA + H2O <=> CoA + Hexadecanoic acid (R01274, EC 3.1.2.2, 3.1.2.22). Catalysed by acyl-coenzyme A thioesterase 1/2/4: 123550908, 123550911; palmitoyl-protein thioesterase: 123524924, 123557250, 123562734.
  Malonyl-CoA + Very-long-chain acyl-CoA => Very-long-chain 3-oxoacyl-CoA. Very-long-chain acyl-CoA + Malonyl-CoA <=> Very-long-chain 3-oxoacyl-CoA + CO2 + CoA (R10825, EC 2.3.1.199). Catalysed by elongation of very long chain fatty acids protein 6: 123545352; elongation of very long chain fatty acids protein 2: 123524974; elongation of very long chain fatty acids protein 5: 123562964, 123564865; elongation of very long chain fatty acids protein 4: 123524388, 123537141, 123537142, 123547757; elongation of very long chain fatty acids protein 7: 123525221.
  Very-long-chain 3-oxoacyl-CoA => Very-long-chain (3R)-3-hydroxyacyl-CoA. Very-long-chain (3R)-3-hydroxyacyl-CoA + NADP+ <=> Very-long-chain 3-oxoacyl-CoA + NADPH + H+ (R10826, EC 1.1.1.330). Catalysed by 17beta-estradiol 17-dehydrogenase / very-long-chain 3-oxoacyl-CoA reductase: 123535666.
  Very-long-chain (3R)-3-hydroxyacyl-CoA => Very-long-chain trans-2,3-dehydroacyl-CoA. Very-long-chain (3R)-3-hydroxyacyl-CoA <=> Very-long-chain trans-2,3-dehydroacyl-CoA + H2O (R10827, EC 4.2.1.134). Catalysed by very-long-chain (3R)-3-hydroxyacyl-CoA dehydratase: 123522861, 123540417.
  Very-long-chain trans-2,3-dehydroacyl-CoA => Long-chain acyl-CoA. Very-long-chain acyl-CoA + NADP+ <=> Very-long-chain trans-2,3-dehydroacyl-CoA + NADPH + H+ (R10828, EC 1.3.1.93). Catalysed by very-long-chain enoyl-CoA reductase: 123524742.
  Long-chain acyl-CoA => Long-chain fatty acid. Long-chain acyl-CoA + H2O <=> Long-chain fatty acid + CoA (R09450, EC 3.1.2.2). Catalysed by acyl-coenzyme A thioesterase 1/2/4: 123550908, 123550911.

Modules complete in this genome:
  Fatty acid elongation in endoplasmic reticulum (M00415)
  Fatty acid elongation in mitochondria (M00085)
